Homologous recombination - Mycoplasmopsis glycophila
KEGG pathway mgly03440
Organism: Mycoplasmopsis glycophila (Prokaryotes > Bacteria > Mycoplasmatota > Mycoplasmopsis)
Genes are placed on KEGG's reference pathway by orthology. The organism may not use every step.
Class: Genetic Information Processing > Replication and repair

Homologous recombination (HR) is essential for the accurate repair of DNA double-strand breaks (DSBs), potentially lethal lesions. HR takes place in the late S-G2 phase of the cell cycle and involves the generation of a single-stranded region of DNA, followed by strand invasion, formation of a Holliday junction, DNA synthesis using the intact strand as a template, branch migration and resolution. It is investigated that RecA/Rad51 family proteins play a central role. The breast cancer susceptibility protein Brca2 and the RecQ helicase BLM (Bloom syndrome mutated) are tumor suppressors that maintain genome integrity, at least in part, through HR.

Genes
ssb (NCTC10194_00416): single strand binding protein [K03111]
recO (NCTC10194_00697): recombinational DNA repair protein O [K03584]
recR (NCTC10194_00011): recombination protein RecR [K06187]
recA (NCTC10194_00273): recombinase A [K03553]
ruvA (NCTC10194_00643): Holliday junction DNA helicase [K03550]
MCYN0336 (NCTC10194_00642): Holliday junction ATP-dependent DNA helicase RuvB [K03551; EC 5.6.2.4]
NCTC10194_00713: Divergent AAA domain [K03655; EC 5.6.2.4]
recD (NCTC10194_00040): exodeoxyribonuclease V subunit alpha [K03581; EC 3.1.11.5]
dnaE (NCTC10194_00614): DNA polymerase III alpha subunit [K02337; EC 2.7.7.7]
polC (NCTC10194_00064): DNA polymerase III polC-type [K03763; EC 2.7.7.7]
dnaN (NCTC10194_00038): DNA polymerase III, beta subunit [K02338; EC 2.7.7.7]
dnaX (NCTC10194_00009): DNA-directed DNA polymerase [K02343; EC 2.7.7.7]
holA (NCTC10194_00211): DNA-directed DNA polymerase [K02340; EC 2.7.7.7]
NCTC10194_00013: DNA polymerase III subunit delta' [K02341; EC 2.7.7.7]
